Organism: Punica granatum
Source: MapMan bin assignment (PLAZA 5.0)

Genes assigned to this bin (1):
- PGR042G0128

MapMan bin: Coenzyme metabolism > prenylquinone biosynthesis > accessory protein activities > ABC1-type kinase (COQ8)
Identifier: 7.8.5.2
Parent bin: Coenzyme metabolism > prenylquinone biosynthesis > accessory protein activities
